Pathway: JAK-STAT signaling pathway - Tupaia chinensis (Chinese tree shrew)
KEGG pathway tup04630
Organism: Tupaia chinensis (Chinese tree shrew) (Eukaryotes > Animals > Mammals > Scandentia)
The steps and any description are KEGG's general ones. This genome's genes are matched to them by orthology.
Class: Environmental Information Processing > Signal transduction

The Janus kinase/signal transducers and activators of transcription (JAK/STAT) pathway is one of a handful of pleiotropic cascades used to transduce a multitude of signals for development and homeostasis in animals, from humans to flies. In mammals, the JAK/STAT pathway is the principal signaling mechanism for a wide array of cytokines and growth factors. Following the binding of cytokines to their cognate receptor, STATs are activated by members of the JAK family of tyrosine kinases. Once activated, they dimerize and translocate to the nucleus and modulate the expression of target genes. In addition to the activation of STATs, JAKs mediate the recruitment of other molecules such as the MAP kinases, PI3 kinase etc. These molecules process downstream signals via the Ras-Raf-MAP kinase and PI3 kinase pathways which results in the activation of additional transcription factors.

## Interactions and regulation (reference wiring, genes placed by orthology)
* Key: -> activation, -| inhibition, => induced expression, =| repressed expression, --- binding, -+- dissociation, ..> indirect effect, -/- lost interaction, ... state change.
* IL2 group (IL2, IL4, IL7, IL9, IL15, IL21, TSLP) -> the complex of IL2RA group (IL2RA, IL2RB, IL2RG, IL4R, IL7R, IL9R, IL15RA, IL21R, CRLF2) + JAK1/JAK3
* the complex of IL2RA group + JAK1/JAK3 -> STAT1 group (STAT1, STAT3, STAT5A, STAT5B, STAT6) (phosphorylation)
* STAT1 group ... STAT1 group
* STAT1 group => CISH; SOCS1 group (SOCS1, SOCS2, SOCS3, SOCS4, SOCS5, SOCS7, SOCS6); BCL2; BCL2L1; MCL1; PIM1; MYC; CCND1/CCND2/CCND3; CDKN1A; AOX1/102482260 [AOX]/102490052 [AOX]; GFAP
* CISH -| STAT1 group; STAT5A/STAT5B; STAT1/STAT3/STAT6; STAT3; STAT3/STAT4; STAT3/STAT5A/STAT5B; STAT1/STAT2; STAT1/STAT3
* STAT3 ... STAT3
* STAT3 => CISH; SOCS1 group; BCL2; BCL2L1; MCL1; PIM1; MYC; CCND1/CCND2/CCND3; CDKN1A; AOX1/102482260 [AOX]/102490052 [AOX]; GFAP
* SOCS1 group -| JAK1/JAK3; JAK2; the complex of JAK1/JAK2 + TYK2; the complex of JAK1/JAK3 + TYK2; the complex of JAK2 + TYK2; the complex of JAK1 + TYK2; JAK1/JAK2
* JAK1/JAK3 -> PTPN11/102498455 [PTPN11]; PIK3CA group (PIK3CA, PIK3CD, PIK3CB, PIK3R2, PIK3R3, PIK3R1, 106736453 [PIK3CA_B_D]) (phosphorylation)
* PIK3CA group -> AKT2/AKT3/AKT1 (indirect effect)
* AKT2/AKT3/AKT1 -> MTOR (indirect effect)
* the complex of JAK1/JAK3 + TYK2 -> PTPN11/102498455 [PTPN11]; PIK3CA group (phosphorylation)
* the complex of JAK1/JAK2 + TYK2 -> PTPN11/102498455 [PTPN11]; PIK3CA group (phosphorylation)
* JAK2 -> PTPN11/102498455 [PTPN11]; PIK3CA group (phosphorylation)
* the complex of JAK1 + TYK2 -> PTPN11/102498455 [PTPN11]; PIK3CA group (phosphorylation)
* the complex of JAK2 + TYK2 -> PTPN11/102498455 [PTPN11]; PIK3CA group (phosphorylation)
* JAK1/JAK2 -> PTPN11/102498455 [PTPN11]; PIK3CA group (phosphorylation)
* STAT1/STAT3/STAT6 ... STAT1/STAT3/STAT6
* STAT1/STAT3/STAT6 => CISH; SOCS1 group; BCL2; BCL2L1; MCL1; PIM1; MYC; CCND1/CCND2/CCND3; CDKN1A; AOX1/102482260 [AOX]/102490052 [AOX]; GFAP
* STAT5A/STAT5B ... STAT5A/STAT5B
* STAT5A/STAT5B => CISH; SOCS1 group; BCL2; BCL2L1; MCL1; PIM1; MYC; CCND1/CCND2/CCND3; CDKN1A; AOX1/102482260 [AOX]/102490052 [AOX]; GFAP
* STAT1/STAT2 ... STAT1/STAT2
* STAT1/STAT2 => CISH; SOCS1 group; BCL2; BCL2L1; MCL1; PIM1; MYC; CCND1/CCND2/CCND3; CDKN1A; AOX1/102482260 [AOX]/102490052 [AOX]; GFAP
* STAT3/STAT5A/STAT5B ... STAT3/STAT5A/STAT5B
* STAT3/STAT5A/STAT5B => CISH; SOCS1 group; BCL2; BCL2L1; MCL1; PIM1; MYC; CCND1/CCND2/CCND3; CDKN1A; AOX1/102482260 [AOX]/102490052 [AOX]; GFAP
* STAT3/STAT4 ... STAT3/STAT4
* STAT3/STAT4 => CISH; SOCS1 group; BCL2; BCL2L1; MCL1; PIM1; MYC; CCND1/CCND2/CCND3; CDKN1A; AOX1/102482260 [AOX]/102490052 [AOX]; GFAP
* STAT1/STAT3 ... STAT1/STAT3
* STAT1/STAT3 => CISH; SOCS1 group; BCL2; BCL2L1; MCL1; PIM1; MYC; CCND1/CCND2/CCND3; CDKN1A; AOX1/102482260 [AOX]/102490052 [AOX]; GFAP
* STAT1/STAT3 ... STAT1/STAT3
* STAT1/STAT3 => CISH; SOCS1 group; BCL2; BCL2L1; MCL1; PIM1; MYC; CCND1/CCND2/CCND3; CDKN1A; AOX1/102482260 [AOX]/102490052 [AOX]; GFAP
* PTPN2 -| JAK1/JAK3; JAK2; the complex of JAK1/JAK2 + TYK2; the complex of JAK1/JAK3 + TYK2; the complex of JAK2 + TYK2; the complex of JAK1 + TYK2; JAK1/JAK2 (dephosphorylation)
* PTPN6 -| JAK1/JAK3; JAK2; the complex of JAK1/JAK2 + TYK2; the complex of JAK1/JAK3 + TYK2; the complex of JAK2 + TYK2; the complex of JAK1 + TYK2; JAK1/JAK2 (dephosphorylation)
* STAM2/STAM -> JAK1/JAK3; JAK2; the complex of JAK1/JAK2 + TYK2; the complex of JAK1/JAK3 + TYK2; the complex of JAK2 + TYK2; the complex of JAK1 + TYK2; JAK1/JAK2
* IL5/CSF2 -> the complex of JAK2 + IL3RA group (IL3RA, IL5RA, CSF2RA, CSF2RB)
* the complex of JAK2 + IL3RA group -> STAT5A/STAT5B (phosphorylation)
* IL6 group (IL6, IL11, IL13, IL27, IL31, OSM, LIF, CNTF, CTF1, CLCF1, 102490996 [IL6], 106733357 [IL6], 106733358 [IL6], 106733575 [IL6], 106733746 [IL6], 106734037 [IL6], 106734038 [IL6], 106734039 [IL6], 102479275 [CTF2]) -> the complex of JAK1/JAK2 + IL4R group (IL4R, IL6R, IL6ST, IL13RA1, IL13RA2, IL27RA, IL31RA, OSMR, LIFR, CNTFR) + TYK2
* the complex of JAK1/JAK2 + IL4R group + TYK2 -> STAT1/STAT3/STAT6 (phosphorylation)
* IL10 group (IL10, IL19, IL22, IL20, IL24, IL26) -> the complex of IL10RA group (IL10RA, IL10RB, IL20RA, IL20RB, IL22RA1, IL22RA2) + JAK1/JAK3 + TYK2
* the complex of IL10RA group + JAK1/JAK3 + TYK2 -> STAT3 (phosphorylation)
* PTPN2 -| STAT1 group; STAT5A/STAT5B; STAT1/STAT3/STAT6; STAT3; STAT3/STAT4; STAT3/STAT5A/STAT5B; STAT1/STAT2; STAT1/STAT3 (dephosphorylation)
* PIAS1 group (PIAS1, PIAS2, PIAS3, PIAS4) -| STAT1 group; STAT5A/STAT5B; STAT1/STAT3/STAT6; STAT3; STAT3/STAT4; STAT3/STAT5A/STAT5B; STAT1/STAT2; STAT1/STAT3
* IL12A/IL12B/IL23A -> the complex of JAK2 + IL12RB1/IL12RB2/IL23R + TYK2
* the complex of JAK2 + IL12RB1/IL12RB2/IL23R + TYK2 -> STAT3/STAT4 (phosphorylation)
* EPO group (EPO, PRL, THPO, CSF3, LEP, 102493219 [GH], 102493625 [GH]) -> the complex of JAK2 + EPOR group (EPOR, GHR, PRLR, MPL, CSF3R, LEPR)
* the complex of JAK2 + EPOR group -> STAT3/STAT5A/STAT5B (phosphorylation)
* IFNB1 group (IFNB1, IFNE, IFNK, IFNL2, IFNL1, 102469574 [IFNA], 102472952 [IFNA], 102475056 [IFNA], 102475482 [IFNA], 102475884 [IFNA], 102498386 [IFNA], 106733346 [IFNA], 102468724 [IFNW], 102498704 [IFNW]) -> the complex of JAK1 + IFNAR1 group (IFNAR1, IFNAR2, IFNLR1, IL10RB) + TYK2
* the complex of JAK1 + IFNAR1 group + TYK2 -> STAT1/STAT2 (phosphorylation)
* EP300/CREBBP -> STAT1 group; STAT5A/STAT5B; STAT1/STAT3/STAT6; STAT3; STAT3/STAT4; STAT3/STAT5A/STAT5B; STAT1/STAT2; STAT1/STAT3
* FHL1 ubiquitinates STAT1 group, STAT5A/STAT5B, STAT1/STAT3/STAT6, STAT3, STAT3/STAT4, STAT3/STAT5A/STAT5B, STAT1/STAT2 and STAT1/STAT3
* IFNG -> the complex of JAK1/JAK2 + IFNGR1/IFNGR2
* the complex of JAK1/JAK2 + IFNGR1/IFNGR2 -> STAT1/STAT3 (phosphorylation)
* EGF/PDGFA/PDGFB -> the complex of JAK1/JAK2 + EGFR/PDGFRA/PDGFRB
* the complex of JAK1/JAK2 + EGFR/PDGFRA/PDGFRB -> STAT1/STAT3 (phosphorylation)
* IRF9 --- STAT1/STAT2
* the complex of GRB2 + PTPN11/102498455 [PTPN11] -> SOS2/SOS1
* SOS2/SOS1 -> HRAS
* HRAS -> RAF1

## Genes
* IL2RB (102467660): interleukin 2 receptor subunit beta [K05069]
* IL15RA (102468168): interleukin 15 receptor subunit alpha [K05074]
* EP300 (102468175): E1A binding protein p300 [K04498; EC 2.3.1.48]
* IFNE (102468310): interferon epsilon [K05442]
* SOCS4 (102468675): suppressor of cytokine signaling 4 [K04697]
* 102468724: interferon omega [K05440]
* PIAS1 (102468740): protein inhibitor of activated STAT 1 [K04706; EC 2.3.2.-]
* OSM (102469110): oncostatin M [K05418]
* IL21R (102469112): interleukin 21 receptor [K05075]
* LEP (102469400): leptin [K05424]
* PIK3R2 (102469401): phosphoinositide-3-kinase regulatory subunit 2 [K02649]
* 102469574: interferon alpha [K05414]
* IL4R (102469844): interleukin 4 receptor [K05071]
* IL20RB (102470050): interleukin 20 receptor subunit beta [K05137]
* IL12RB1 (102470262): interleukin 12 receptor subunit beta 1 [K05063]
* IL5RA (102470335): interleukin 5 receptor subunit alpha [K05067]
* IFNG (102470542): interferon gamma [K04687]
* IL22 (102470953): interleukin 22 [K05445]
* CSF3R (102471059): colony stimulating factor 3 receptor [K05061]
* JAK1 (102471806): Janus kinase 1 [K11217; EC 2.7.10.2]
* JAK3 (102471949): Janus kinase 3 [K11218; EC 2.7.10.2]
* AKT2 (102472172): AKT serine/threonine kinase 2 [K04456; EC 2.7.11.1]
* IL9 (102472404): interleukin 9 [K05432]
* MCL1 (102472561): BCL2 family apoptosis regulator [K02539]
* STAM2 (102472610): signal transducing adaptor molecule 2 [K04705]
* 102472952: interferon alpha [K05414]
* IL31 (102472966): interleukin 31 [K22631]
* PIAS4 (102474289): protein inhibitor of activated STAT 4 [K16065; EC 2.3.2.27]
* AKT3 (102474297): AKT serine/threonine kinase 3 [K04456; EC 2.7.11.1]
* IL20RA (102474468): interleukin 20 receptor subunit alpha [K05136]
* BCL2 (102474592): BCL2, apoptosis regulator [K02161]
* LEPR (102474634): leptin receptor [K05062]
* 102475056: interferon alpha [K05414]
* IL22RA2 (102475170): interleukin 22 receptor subunit alpha 2 [K05139]
* GHR (102475227): growth hormone receptor [K05080]
* STAT4 (102475477): signal transducer and activator of transcription 4 [K11222]
* 102475482: interferon alpha [K05414]
* IFNGR1 (102475588): interferon gamma receptor 1 [K05132]
* IL13RA2 (102475625): interleukin 13 receptor subunit alpha 2 [K05077]
* IL13RA1 (102475660): interleukin 13 receptor subunit alpha 1 [K05076]
* 102475884: interferon alpha [K05414]
* IL2RG (102476004): interleukin 2 receptor subunit gamma [K05070]
* IL3RA (102476020): interleukin 3 receptor subunit alpha [K04737]
* IL15 (102476422): interleukin 15 [K05433]
* CSF2RA (102476450): colony stimulating factor 2 receptor alpha subunit [K05066]
* STAT1 (102476590): signal transducer and activator of transcription 1 [K11220]
* CRLF2 (102476854): cytokine receptor-like factor 2 [K05078]
* STAM (102476963): signal transducing adaptor molecule [K04705]
* SOS2 (102477222): SOS Ras/Rho guanine nucleotide exchange factor 2 [K03099]
* IL27RA (102477230): interleukin 27 receptor subunit alpha [K19598]
* EPO (102477477): erythropoietin [K05437]
* IL23A (102477558): interleukin 23 subunit alpha [K05426]
* IFNL2 (102477775): interferon lambda-2 [K22669]
* IFNAR2 (102477904): interferon alpha and beta receptor subunit 2 [K05131]
* STAT2 (102477989): signal transducer and activator of transcription 2 [K11221]
* CLCF1 (102478040): cardiotrophin-like cytokine factor 1 [K05421]
* IL21 (102478178): interleukin 21 [K05434]
* IFNL1 (102478212): interferon lambda-3 [K22669]
* IL11 (102478424): interleukin 11 [K05417]
* CISH (102478454): cytokine inducible SH2 containing protein [K04701]
* IL2 (102478615): interleukin 2 [K05429]
* IL10RB (102478893): interleukin 10 receptor subunit beta [K05135]
* EPOR (102479112): erythropoietin receptor [K05079]
* 102479275: cardiotrophin 2 [K24382]
* IL26 (102479682): interleukin 26 [K05446]
* CTF1 (102479689): cardiotrophin 1 [K05422]
* CCND2 (102479902): cyclin D2 [K10151]
* SOCS2 (102480737): suppressor of cytokine signaling 2 [K04695]
* IFNAR1 (102480854): interferon alpha and beta receptor subunit 1 [K05130]
* STAT5A (102481444): signal transducer and activator of transcription 5A [K11223]
* MPL (102481574): MPL proto-oncogene, thrombopoietin receptor [K05082]
* IFNGR2 (102481577): interferon gamma receptor 2 [K05133]
* 102482260: aldehyde oxidase [K00157; EC 1.2.3.1]
* PDGFB (102482500): platelet derived growth factor subunit B [K17386]
* PIK3CA (102483329): phosphatidylinositol 4,5-bisphosphate 3-kinase catalytic subunit alpha isoform [K00922; EC 2.7.1.153]
* IL4 (102483778): interleukin 4 [K05430]
* IL13 (102484173): interleukin 13 [K05435]
* IL27 (102484290): interleukin 27 [K22629]
* IL24 (102484393): interleukin 24 [K22668]
* PIK3R3 (102484444): phosphoinositide-3-kinase regulatory subunit 3 [K02649]
* PIK3R1 (102484500): phosphoinositide-3-kinase regulatory subunit 1 [K02649]
* AOX1 (102484619): aldehyde oxidase 2 [K00157; EC 1.2.3.1]
* IL10 (102484682): interleukin 10 [K05443]
* CNTF (102484688): ciliary neurotrophic factor [K05420]
* CREBBP (102484800): CREB binding protein [K04498; EC 2.3.1.48]
* IL19 (102485096): interleukin 19 [K05444]
* PTPN11 (102485136): protein tyrosine phosphatase, non-receptor type 11 [K07293; EC 3.1.3.48]
* MTOR (102485262): mechanistic target of rapamycin [K07203; EC 2.7.11.1]
* EGFR (102485304): epidermal growth factor receptor [K04361; EC 2.7.10.1]
* IL20 (102485520): interleukin 20 [K22667]
* STAT6 (102485633): signal transducer and activator of transcription 6 [K11225]
* PTPN2 (102485713): protein tyrosine phosphatase, non-receptor type 2 [K18026; EC 3.1.3.48]
* BCL2L1 (102486626): BCL2 like 1 [K04570]
* SOCS3 (102486692): suppressor of cytokine signaling 3 [K04696]
* PIM1 (102486983): Pim-1 proto-oncogene, serine/threonine kinase [K04702; EC 2.7.11.1]
* OSMR (102487722): oncostatin M receptor [K05057]
* IL7 (102487954): interleukin 7 [K05431]
* PDGFRA (102488187): platelet derived growth factor receptor alpha [K04363; EC 2.7.10.1]
* PTPN6 (102488290): protein tyrosine phosphatase, non-receptor type 6 [K05697; EC 3.1.3.48]
* LIFR (102489133): leukemia inhibitory factor receptor alpha [K05058]
* 102490052: aldehyde oxidase 4 [K00157; EC 1.2.3.1]
* TSLP (102490129): thymic stromal lymphopoietin [K05436]
* CDKN1A (102490159): cyclin dependent kinase inhibitor 1A [K06625]
* EGF (102490423): epidermal growth factor [K04357]
* CCND1 (102490651): cyclin D1 [K04503]
* 102490996: interleukin 6 [K05405]
* CNTFR (102491516): ciliary neurotrophic factor receptor [K05059]
* FHL1 (102491941): four and a half LIM domains 1 [K14365]
* STAT5B (102492323): signal transducer and activator of transcription 5B [K11224]
* PDGFRB (102492413): platelet derived growth factor receptor beta [K05089; EC 2.7.10.1]
* PIAS2 (102492499): protein inhibitor of activated STAT 2 [K16063; EC 2.3.2.-]
* STAT3 (102492738): signal transducer and activator of transcription 3 [K04692]
* AKT1 (102492771): AKT serine/threonine kinase 1 [K04456; EC 2.7.11.1]
* IL6R (102492996): interleukin 6 receptor [K05055]
* GRB2 (102493080): growth factor receptor bound protein 2 [K04364]
* CSF3 (102493161): colony stimulating factor 3 [K05423]
* 102493219: growth hormone [K05438]
* HRAS (102493230): HRas proto-oncogene, GTPase [K02833]
* 102493625: growth hormone [K05438]
* IL12A (102493627): interleukin 12A [K05406]
* TYK2 (102493753): tyrosine kinase 2 [K11219; EC 2.7.10.2]
* IFNB1 (102493858): interferon beta 1 [K05415]
* IL22RA1 (102494145): interleukin 22 receptor subunit alpha 1 [K05138]
* IL6ST (102494199): interleukin 6 signal transducer [K05060]
* IL23R (102494268): interleukin 23 receptor [K05065]
* SOS1 (102494629): SOS Ras/Rac guanine nucleotide exchange factor 1 [K03099]
* IL12RB2 (102494666): interleukin 12 receptor subunit beta 2 [K05064]
* IL31RA (102494882): interleukin 31 receptor A [K22630]
* IRF9 (102495534): interferon regulatory factor 9 [K04693]
* SOCS1 (102495553): suppressor of cytokine signaling 1 [K04694]
* IFNLR1 (102495792): interferon lambda receptor 1 [K05140]
* IL5 (102495993): interleukin 5 [K05428]
* IL6 (102496137): interleukin-6 [K05405]
* THPO (102496781): thrombopoietin [K06854]
* SOCS5 (102496905): suppressor of cytokine signaling 5 [K04698]
* RAF1 (102497488): Raf-1 proto-oncogene, serine/threonine kinase [K04366; EC 2.7.11.1]
* 102498386: interferon alpha [K05414]
* LIF (102498451): leukemia inhibitory factor [K05419]
* 102498455: tyrosine-protein phosphatase non-receptor type 11-like [K07293; EC 3.1.3.48]
* 102498704: interferon omega [K05440]
* CSF2 (102498758): colony stimulating factor 2 [K05427]
* IFNK (102498836): interferon kappa [K05441]
* PDGFA (102499235): platelet derived growth factor subunit A [K04359]
* CCND3 (102499577): cyclin D3 [K10152]
* IL7R (102499643): interleukin 7 receptor [K05072]
* IL9R (102499853): interleukin 9 receptor [K05073]
* IL12B (102499876): interleukin 12B [K05425]
* PRL (102500251): prolactin [K05439]
* CSF2RB (102500340): colony stimulating factor 2 receptor beta common subunit [K04738]
* PIK3CD (102500530): phosphatidylinositol-4,5-bisphosphate 3-kinase catalytic subunit delta [K00922; EC 2.7.1.153]
* SOCS7 (102500695): suppressor of cytokine signaling 7 [K04699]
* PRLR (102500746): prolactin receptor [K05081]
* SOCS6 (102500805): suppressor of cytokine signaling 6 [K04699]
* PIAS3 (102501453): protein inhibitor of activated STAT 3 [K16064; EC 2.3.2.-]
* MYC (102501999): v-myc avian myelocytomatosis viral oncogene homolog [K04377]
* JAK2 (102502106): Janus kinase 2 [K04447; EC 2.7.10.2]
* PIK3CB (102502163): phosphatidylinositol-4,5-bisphosphate 3-kinase catalytic subunit beta [K00922; EC 2.7.1.153]
* IL10RA (102502932): interleukin 10 receptor subunit alpha [K05134]
* IL2RA (102503225): interleukin 2 receptor subunit alpha [K05068]
* GFAP (102503416): glial fibrillary acidic protein [K05640]
* 106733346: interferon alpha [K05414]
* 106733357: interleukin 6 [K05405]
* 106733358: interleukin 6 [K05405]
* 106733575: interleukin 6 [K05405]
* 106733746: interleukin 6 [K05405]
* 106734037: interleukin 6 [K05405]
* 106734038: interleukin 6 [K05405]
* 106734039: interleukin 6 [K05405]
* 106736453: phosphatidylinositol 4,5-bisphosphate 3-kinase catalytic subunit alpha isoform-like [K00922; EC 2.7.1.153]

## Related pathways
* MAPK signaling pathway; Cytokine-cytokine receptor interaction; Cell cycle; Ubiquitin mediated proteolysis; PI3K-Akt signaling pathway; Apoptosis
